Organism: Brucella rhizosphaerae. Proteins placed by automatic annotation (unreviewed entries).

Member: ureidoglycolate lyase (EC 4.3.2.3). Genes: allA (CEV32_2609, A0A256F5P8)
  (S)-ureidoglycolate = urea + glyoxylate [RHEA:11304]

Pathway: (S)-allantoin degradation (nitrogen metabolism) in Brucella rhizosphaerae.
